One subsystem of 2725493.3 (emmamglass/ProbioticsAndWomensHealth), a genome-scale metabolic model of Brevundimonas huaxiensis: 72 reactions and 94 genes.
The model file names no subsystems; reactions are grouped by the subsystem or pathway that their identifiers have in BiGG, VMH, KEGG or MetaCyc, so a group may be only a fragment of its pathway.
Gene identifiers with a prefix, such as brg:A4249_15305, appear to be sequence matches in KEGG and can belong to other species.

1. Sulfate Adenylyltransferase, EC 2.7.7.4
   APS + PPi => Sulfate + ATP  (cytosol)
   Genes: brg:A4249_15305 or anc:GBB76_10480 or aeh:Mlg_1260 or rpe:RPE_1761 or nmv:NITMOv2_0338 or nao:Y958_17670 or bja:bll1475 or brg:A4249_15310

2. Adenylylsulfate Kinase, EC 2.7.1.25
   ATP + APS <=> 3-phosphoadenylylsulfate + ADP + H+  (cytosol)
   Genes: brg:A4249_15305 or anc:GBB76_10480 or rpe:RPE_1761 or nmv:NITMOv2_0338 or nao:Y958_17670 or bja:bll1475

3. Adenylate Cyclase, Nucleus, EC 4.6.1.1
   ATP => cAMP + PPi + H+  (cytosol)
   Genes: oxy:HCG48_15465 or rhz:RHPLAN_22740 or same:SAMCFNEI73_pA0217 or lcj:NCTC11976_00532 or met:M446_0534 or msl:Msil_1887 or arp:NIES39_E02730 or dat:HRM2_24460 or rhl:LPU83_pLPU83d0820 or aba:Acid345_2395 or bof:FQV39_14950 or mvq:MYVA_0968 or bof:FQV39_14725 or tpx:Turpa_1391 or mmes:MMSR116_21660 or con:TQ29_09090 or mmes:MMSR116_06230 or mars:A8C75_00845 or rga:RGR602_CH00817 or oac:Oscil6304_5106 or lfs:HFV01_24045

4. Adenosine 3',5'-Phosphate 5'-Nucleotidohydrolase, Nucleus, EC 3.1.4.17, 3.1.4.53
   H2O + cAMP => AMP + H+  (cytosol)
   Genes: tsv:DSM104635_01140 or mfc:BRM9_1114 or fsy:FsymDg_3445

5. Guanylate Cyclase, Nucleus, EC 4.6.1.1, 4.6.1.2
   GTP => cGMP + PPi + H+  (cytosol)
   Genes: oxy:HCG48_15465 or rhz:RHPLAN_22740 or same:SAMCFNEI73_pA0217 or lcj:NCTC11976_00532 or met:M446_0534 or msl:Msil_1887 or arp:NIES39_E02730 or dat:HRM2_24460 or rhl:LPU83_pLPU83d0820 or aba:Acid345_2395 or bof:FQV39_14950 or mvq:MYVA_0968 or bof:FQV39_14725 or tpx:Turpa_1391 or mmes:MMSR116_21660 or con:TQ29_09090 or mmes:MMSR116_06230 or mars:A8C75_00845 or rga:RGR602_CH00817 or oac:Oscil6304_5106 or lfs:HFV01_24045

6. P1,P4-Bis(5'-nucleosyl)-tetraphosphate nucleotidohydrolase, EC 3.6.1.17
   XppppX + H2O => XTP + H+ + XMP  (cytosol)
   Genes: bme:BMEI0941

7. IMP dehydrogenase, EC 1.1.1.205
   IMP + H2O + NAD <=> XMP + NADH + H+  (cytosol)
   Genes: brg:A4249_03025 or pyn:PNA2_0926

8. Gmp Synthetase, EC 6.3.4.1, 6.3.5.2
   ATP + NH3 + XMP => PPi + AMP + 3 H+ + GMP  (cytosol)
   Genes: rru:Rru_A0299 or brev:E7T10_12255 or rpm:RSPPHO_02775

9. Guanylate Kinase, EC 2.7.4.8
   ATP + H+ + GMP <=> ADP + GDP  (cytosol)
   Genes: brg:A4249_06780

10. 5'-AMP nucleotidase, EC 3.1.3.5
   H2O + GMP <=> Phosphate + Guanosine  (cytosol)
   Genes: brev:E7T10_10425

11. Guanosine ribohydrolase, EC 3.2.2.1
   Guanosine + H2O <=> Guanine + beta-D-Ribofuranose  (cytosol)
   Genes: bvc:CEP68_11025

12. Diphosphate 5-Phospho-Alpha-D-Ribosyltransferase, EC 2.4.2.22, 2.4.2.7, 2.4.2.8
   PRPP + Guanine => PPi + H+ + GMP  (cytosol)
   Genes: brg:A4249_11420

13. Inosinase, EC 3.2.2.1, 3.2.2.2
   Inosine + H2O <=> HYXN + beta-D-Ribofuranose  (cytosol)
   Genes: bvc:CEP68_11025

14. Adenine aminohydrolase, EC 3.5.4.2
   H2O + H+ + Adenine <=> NH3 + HYXN  (cytosol)
   Genes: bvc:CEP68_13320 or acin:CBP34_04590

15. Hypoxanthine Phosphoribosyltransferase, EC 2.4.2.8
   PRPP + HYXN => PPi + H+ + IMP  (cytosol)
   Genes: brg:A4249_11420

16. 5'-AMP nucleotidase, EC 3.1.3.5, 3.1.3.99
   H2O + IMP <=> Phosphate + Inosine  (cytosol)
   Genes: brev:E7T10_10425

17. ADENYLOSUCCINATE-SYNTHASE-RXN, EC 6.3.4.4
   GTP + L-Aspartate + IMP => Phosphate + GDP + 2 H+ + Adenylosuccinate  (cytosol)
   Genes: brg:A4249_10080

18. 6-N-(1,2-dicarboxyethyl)AMP AMP-lyase, EC 4.3.2.2
   Adenylosuccinate <=> AMP + Fumarate  (cytosol)
   Genes: brg:A4249_00920

19. 6-N-(1,2-Dicarboxyethyl)Amp Amp-Lyase, EC 4.3.2.2
   SAICAR <=> Fumarate + AICAR  (cytosol)
   Genes: brg:A4249_00920

20. 10-Formyltetrahydrofolate:5'-phosphoribosyl-5-amino-4-, EC 2.1.2.3
   10-Formyltetrahydrofolate + AICAR <=> FAICAR + Tetrahydrofolate  (cytosol)
   Genes: bvc:CEP68_07910

21. Phosphoribosylglycinamide Formyltransferase, EC 2.1.2.2
   10-Formyltetrahydrofolate + GAR <=> H+ + Tetrahydrofolate + N-Formyl-GAR  (cytosol)
   Genes: not:C7W88_01600 or brev:E7T10_13895 or brev:E7T10_07845

22. Phosphoribosylformylglycinamidine Synthase, EC 6.3.5.3
   N-Formyl-GAR + H2O + ATP + L-Glutamine => ADP + Phosphate + L-Glutamate + H+ + 5'-Phosphoribosylformylglycinamidine  (cytosol)
   Genes: tnr:Thena_1233 or opr:Ocepr_0685 or hco:LOKO_01542

23. Phosphoribosylformylglycinamidine Cyclo-Ligase, EC 6.3.3.1
   5'-Phosphoribosylformylglycinamidine + ATP <=> AIR + ADP + Phosphate + H+  (cytosol)
   Genes: bpro:PMF13cell1_05378 or brev:E7T10_07855

24. 5-Amino-1-(5-Phospho-D-Ribosyl)Imidazole:Carbon-Dioxide Ligase (Adp-Forming), EC 6.3.4.18
   ATP + H2CO3 + AIR => 5-phosphoribosyl-5-carboxyaminoimidazole + ADP + Phosphate + 2 H+  (cytosol)
   Genes: brev:E7T10_06850

25. IMP 1,2-hydrolase (decyclizing), EC 2.1.2.3, 3.5.4.10
   FAICAR => H2O + IMP  (cytosol)
   Genes: bvc:CEP68_07910

26. N-Ribosyladenine Ribohydrolase, EC 3.2.2.1, 3.2.2.7
   Adenosine + H2O <=> Adenine + beta-D-Ribofuranose  (cytosol)
   Genes: bvc:CEP68_11025

27. Amp Phosphoribohydrolase, EC 3.2.2.4
   H2O + AMP <=> alpha-D-Ribose 5-phosphate + Adenine  (cytosol)
   Genes: brg:A4249_14555

28. ADENPRIBOSYLTRAN-RXN, EC 2.4.2.7, 2.4.2.8
   PRPP + Adenine => PPi + AMP + H+  (cytosol)
   Genes: brg:A4249_11420

29. GMP synthase, EC 6.3.5.2
   H2O + ATP + L-Glutamine + XMP => PPi + AMP + L-Glutamate + 3 H+ + GMP  (cytosol)
   Genes: rru:Rru_A0299 or brev:E7T10_12255 or rpm:RSPPHO_02775

30. Xanthosine 5'-Phosphate Phosphohydrolase, EC 3.1.3.5
   H2O + XMP => Phosphate + Xanthosine  (cytosol)
   Genes: brev:E7T10_10425

31. RXN0-363, EC 3.2.2.1, 3.2.2.8
   Xanthosine + H2O <=> D-Ribose + XAN  (cytosol)
   Genes: bvc:CEP68_11025

32. Xmp:Pyrophosphate Phosphoribosyltransferase, EC 2.4.2.22, 2.4.2.8
   PRPP + XAN => PPi + H+ + XMP  (cytosol)
   Genes: brg:A4249_11420

33. XTP pyrophosphohydrolase, EC 3.6.1.-, 3.6.1.19, 3.6.1.66
   XTP + H2O => PPi + 2 H+ + XMP  (cytosol)
   Genes: bvc:CEP68_06590 or gct:GC56T3_0826

34. Bis(5'-Nucleosyl)-Tetraphosphatase (Asymmetrical), EC 3.6.1.17
   GppppG + H2O => GMP + GTP + H+  (cytosol)
   Genes: bme:BMEI0941

35. Hydroxyisourate Hydrolase, EC 3.5.2.17
   5-Hydroxyisourate + H2O <=> 5-Hydroxy-2-oxo-4-ureido-2,5-dihydro-1H-imidazole-5-carboxylate + H+  (cytosol)
   Genes: brg:A4249_12245

36. Adp-Ribose Pyrophosphatase, EC 3.6.1.-, 3.6.1.13, 3.6.1.21
   ADPribose + H2O => ribose-5-phosphate + AMP + 2 H+  (cytosol)
   Genes: htr:EPV75_09415 or brd:JL11_09010 or ncb:C0V82_04235 or rtg:NCTC13098_00080 or ape:APE_2080.1

37. GTP diphosphohydrolase (diphosphate-forming), EC 3.6.1.19, 3.6.1.8
   H2O + GTP => PPi + 2 H+ + GMP  (cytosol)
   Genes: bvc:CEP68_06590 or brev:E7T10_10215 or gct:GC56T3_0826

38. ATP:IDP phosphotransferase, EC 2.7.4.6
   ATP + IDP <=> ADP + ITP  (cytosol)
   Genes: brg:A4249_08240

39. Inosine 5'-triphosphate pyrophosphohydrolase, EC 3.6.1.-, 3.6.1.19, 3.6.1.8
   H2O + ITP => PPi + 2 H+ + IMP  (cytosol)
   Genes: bvc:CEP68_06590 or brev:E7T10_10215 or gct:GC56T3_0826

40. ATP:ADP phosphatransferase
   =>
   Genes: brg:A4249_08240 Closed in the default model.

41. Gdp Phosphotransferase, EC 2.7.4.6
   ATP + GDP <=> ADP + GTP  (cytosol)
   Genes: brg:A4249_08240

42. Atp:Didp Phosphotransferase, EC 2.7.4.6
   dIDP + ATP <=> dITP + ADP  (cytosol)
   Genes: brg:A4249_08240

43. 2'-Deoxyinosine-5'-triphosphate pyrophosphohydrolase, EC 3.6.1.-, 3.6.1.19
   dITP + H2O => dIMP + PPi + 2 H+  (cytosol)
   Genes: bvc:CEP68_06590 or gct:GC56T3_0826

44. 3.6.4.9-RXN, EC 3.6.1.15, 3.6.1.3, 3.6.1.5
   H2O + ATP => ADP + Phosphate + H+  (cytosol)
   Genes: xau:Xaut_4589 or brev:E7T10_10215 or rub:GBA63_18945 or gps:C427_1952 or bmed:GYM46_02045 or toc:Toce_0722 or hha:Hhal_2185 or aaxa:NCTC10138_00241

45. APS:ATP adenylyltransferase, EC 2.7.7.53
   ATP + APS => Sulfate + H+ + AppppA  (cytosol)
   Genes: mmal:CKJ54_13250

46. P1,P4-Bis(5'-Adenosyl)-Tetraphosphate Adenylohydrolase, EC 3.6.1.17, 3.6.1.61
   AppppA + H2O <=> ATP + AMP + H+  (cytosol)
   Genes: bme:BMEI0941

47. ADP:ATP adenylyltransferase, EC 2.7.7.53
   ATP + ADP => Phosphate + H+ + AppppA  (cytosol)
   Genes: mmal:CKJ54_13250

48. ATP Pyrophosphatase, EC 3.6.1.8
   H2O + ATP => PPi + AMP + 2 H+  (cytosol)
   Genes: brev:E7T10_10215

49. 2'-Deoxyadenosine 5'-monophosphate phosphohydrolase, EC 3.1.3.5
   dAMP + H2O => Deoxyadenosine + Phosphate  (cytosol)
   Genes: llp:GH975_09305 or brev:E7T10_10425

50. Glutamine Ribosylpyrophosphate 5-Phosphate Amidotransferase, EC 2.4.2.14
   H2O + L-Glutamine + PRPP => 5-Phosphoribosylamine + PPi + L-Glutamate + H+  (cytosol)
   Genes: bvc:CEP68_01475

51. Phosphoribosylglycinamide Synthetase, EC 6.3.4.13
   ATP + Glycine + 5-Phosphoribosylamine => ADP + Phosphate + H+ + GAR  (cytosol)
   Genes: bvc:CEP68_13360

52. Phosphoribosylaminoimidazole-Succinocarboxamide Synthetase, EC 6.3.2.6
   5'-Phosphoribosyl-4-carboxy-5-aminoimidazole + ATP + L-Aspartate => SAICAR + ADP + Phosphate + 2 H+  (cytosol)
   Genes: pra:PALO_01055 or brev:E7T10_13785

53. Gtp Diphosphokinase, EC 2.7.6.5
   ATP + GTP <=> AMP + 2 H+ + Guanosine 5'-triphosphate,3'-diphosphate  (cytosol)
   Genes: bvc:CEP68_16580

54. Guanosine-5'-Triphosphate,3'-Diphosphate Pyrophosphatase, EC 3.6.1.11, 3.6.1.40
   Guanosine 5'-triphosphate,3'-diphosphate + H2O => Guanosine 3',5'-bis(diphosphate) + Phosphate + H+  (cytosol)
   Genes: tav:G4V39_10830 or brev:E7T10_07865 or brg:A4249_02820 or tid:Thein_0147

55. Guanosine-3',5'-bis(diphosphate) 3'-pyrophosphohydrolase, EC 3.1.7.2
   H2O + Guanosine 3',5'-bis(diphosphate) => PPi + GDP  (cytosol)
   Genes: bvc:CEP68_16580

56. 2'-Deoxyguanosine 5'-diphosphate:oxidized-thioredoxin, EC 1.17.4.1
   GDP + trdrd <=> H2O + dGDP + trdox  (cytosol)
   Genes: brev:E7T10_01175 or bvc:CEP68_15055 or brev:E7T10_01095

57. Dgdp Phosphotransferase, EC 2.7.4.6
   dGDP + ATP <=> ADP + dGTP  (cytosol)
   Genes: brg:A4249_08240

58. 2'-Deoxyguanosine 5'-triphosphate diphosphohydrolase, EC 3.6.1.-, 3.6.1.19
   dGTP + H2O => dGMP + PPi + 2 H+  (cytosol)
   Genes: bvc:CEP68_06590 or gct:GC56T3_0826

59. 2'-Deoxyguanosine 5'-monophosphate phosphohydrolase, EC 3.1.3.5
   H2O + dGMP => Deoxyguanosine + Phosphate  (cytosol)
   Genes: llp:GH975_09305 or brev:E7T10_10425

60. dGTP triphosphohydrolase, EC 3.1.5.1
   H2O + dGTP <=> Deoxyguanosine + H+ + Triphosphate  (cytosol)
   Genes: brev:E7T10_06375

61. Dgmp Phosphotransferase, EC 2.7.4.12, 2.7.4.8
   ATP + H+ + dGMP <=> ADP + dGDP  (cytosol)
   Genes: brg:A4249_06780

62. dATP:pyruvate O2-phosphotransferase, EC 2.7.1.40
   Phosphoenolpyruvate + H+ + dGDP <=> Pyruvate + dGTP  (cytosol)
   Genes: bvc:CEP68_13080

63. GTP:pyruvate 2-O-phosphotransferase, EC 2.7.1.40
   GDP + Phosphoenolpyruvate + H+ <=> Pyruvate + GTP  (cytosol)
   Genes: bvc:CEP68_13080

64. dATP:pyruvate 2-O-phosphotransferase, EC 2.7.1.40
   Phosphoenolpyruvate + H+ + dADP <=> Pyruvate + dATP  (cytosol)
   Genes: bvc:CEP68_13080

65. Dadp Phosphotransferase, EC 2.7.4.6
   dADP + ATP <=> dATP + ADP  (cytosol)
   Genes: brg:A4249_08240

66. 2'-Deoxyadenosine 5'-diphosphate:oxidized-thioredoxin, EC 1.17.4.1
   ADP + trdrd <=> H2O + dADP + trdox  (cytosol)
   Genes: brev:E7T10_01175 or bvc:CEP68_15055 or brev:E7T10_01095

67. Atp:Damp Phosphotransferase, EC 2.7.4.11, 2.7.4.3
   ATP + H+ + dAMP <=> ADP + dADP  (cytosol)
   Genes: brg:A4249_04020

68. Adenylokinase, EC 2.7.4.3
   ATP + AMP + H+ <=> 2 ADP  (cytosol)
   Genes: brg:A4249_04020

69. Bis(5'-Adenosyl)-Triphosphatase, EC 3.6.1.29
   ApppA + H2O => ADP + AMP + H+  (cytosol)
   Genes: kba:A0U89_01885

70. 5'-Nucleotidase, EC 3.1.3.5
   H2O + AMP => Phosphate + Adenosine  (cytosol)
   Genes: brev:E7T10_10425

71. 5-carboxyamino-1-(5-phospho-D-ribosyl)imidazole carboxymutase, EC 5.4.99.18
   5'-Phosphoribosyl-4-carboxy-5-aminoimidazole => 5-phosphoribosyl-5-carboxyaminoimidazole + H+  (cytosol)
   Genes: brev:E7T10_06845

72. Ureidoglycolase, EC 4.3.2.3
   Ureidoglycolate <=> Urea + Glyoxalate  (cytosol)
   Genes: bug:BC1001_4840

Subsystem: Purine metabolism